Tricarboxylic acid cycle in Pseudomonas mangrovi

Class: Carbohydrate metabolism. Proteins placed by automatic annotation (unreviewed entries).

Sub-pathway: succinate from succinyl-CoA (ligase route)
Step 1 of 1: succinate--CoA ligase (ADP-forming) (EC 6.2.1.5); succinate--CoA ligase (GDP-forming) (EC 6.2.1.4). Genes: sucC (DBO85_14845, A0A2T5P757), sucD (DBO85_14850, A0A2T5P767)
  succinate + ATP + CoA = succinyl-CoA + ADP + phosphate [RHEA:17661]
  GTP + succinate + CoA = succinyl-CoA + GDP + phosphate [RHEA:22120]

Sub-pathway: fumarate from succinate (eukaryal route)
Step 1 of 1: succinate dehydrogenase (EC 1.3.5.1). Genes: DBO85_14820 (A0A2T5P7A7)
  a quinone + succinate = fumarate + a quinol [RHEA:40523]

Sub-pathway: (S)-malate from fumarate
Step 1 of 1: fumarate hydratase (EC 4.2.1.2). Genes: fumC (DBO85_04965, A0A2T5PCR4)
  (S)-malate = fumarate + H2O [RHEA:12460]

Sub-pathway: oxaloacetate from (S)-malate (quinone route)
Step 1 of 1: malate dehydrogenase (quinone) (EC 1.1.5.4). Genes: mqo (DBO85_08905, A0A2T5PAD1)
  (S)-malate + a quinone = a quinol + oxaloacetate [RHEA:46012]

Sub-pathway: isocitrate from oxaloacetate
Step 1 of 2: citrate synthase (unknown stereospecificity) (EC 2.3.3.16); citrate (Si)-synthase (EC 2.3.3.1). Genes: gltA (DBO85_14805, A0A2T5P782)
  oxaloacetate + acetyl-CoA + H2O = citrate + CoA + H(+) [RHEA:16845]
Step 1 of 2: citrate synthase (unknown stereospecificity) (EC 2.3.3.16); citrate (Si)-synthase (EC 2.3.3.1); 2-methylcitrate synthase (EC 2.3.3.5). Genes: DBO85_15190 (A0A2T5P7J5)
  oxaloacetate + acetyl-CoA + H2O = citrate + CoA + H(+) [RHEA:16845]
  propanoyl-CoA + oxaloacetate + H2O = (2S,3S)-2-methylcitrate + CoA + H(+) [RHEA:23780]
Step 2 of 2: aconitate hydratase (EC 4.2.1.3). Genes: acnA (DBO85_04695, A0A2T5PCJ0)
  citrate = D-threo-isocitrate [RHEA:10336]
Step 2 of 2: aconitate hydratase (EC 4.2.1.3); 2-methylisocitrate dehydratase (EC 4.2.1.99). Genes: acnB (DBO85_14245, A0A2T5P6Z9)
  citrate = D-threo-isocitrate [RHEA:10336]
  (2S,3R)-3-hydroxybutane-1,2,3-tricarboxylate = 2-methyl-cis-aconitate + H2O [RHEA:17941]

Not placed at a step:
Other members. Genes: sdhD (DBO85_14815, A0A2T5P790)
